One subsystem of Gut microbiome atlas model msp_0680c, a genome-scale metabolic model of Muribaculaceae bacterium sp8 (metagenomic species pangenome msp_0680c): 5 reactions.
The model file names no subsystems; reactions are grouped by the subsystem or pathway that their identifiers have in BiGG, VMH, KEGG or MetaCyc, so a group may be only a fragment of its pathway.

reaction | equation | compartment | EC | gene rule | PMID
UTP:alpha-D-glucose-1-phosphate uridylyltransferase | UTP + Glucose-1-phosphate <=> PPi + UDP-glucose | cytosol | 2.7.7.9 | - | -
UDPglucose:NAD+ oxidoreductase | H2O + 2 NAD + UDP-glucose => 2 NADH + 3 H+ + UDPglucuronate | cytosol | 1.1.1.22 | - | -
2-Dehydro-3-deoxy-D-gluconate:NAD+ 5-oxidoreductase | NADH + H+ + 2,5-Diketo-3-deoxy-D-gluconate => NAD + 2-keto-3-deoxygluconate | cytosol | 1.1.1.125, 1.1.1.127 | - | -
ATP:L-rhamnulose 1-phosphotransferase | ATP + L-Lyxulose <=> ADP + L-Xylulose 1-phosphate | cytosol | 2.7.1.5 | - | -
Xylitol:NADP+ 4-oxidoreductase (L-xylulose-forming) | NADPH + H+ + L-Lyxulose => NADP + Xylitol | cytosol | 1.1.1.10 | - | -

Subsystem: Pentose and glucuronate interconversions